Organism: Schrenkiella parvula
Source: MapMan bin assignment (PLAZA 5.0)

Genes assigned to this bin (1):
- Sp1g22860

MapMan bin: RNA processing > organelle machinery > RNA modification > C-to-U RNA editing > PPR-type RNA editing factor activities > RNA editing factor (OTP90)
Identifier: 16.11.3.3.4.57
Parent bin: RNA processing > organelle machinery > RNA modification > C-to-U RNA editing > PPR-type RNA editing factor activities
